Organism: Arenibacter troitsensis. Proteins placed by automatic annotation (unreviewed entries).

Sub-pathway: 7,8-dihydroneopterin triphosphate from GTP
Step 1 of 1: GTP cyclohydrolase I (EC 3.5.4.16). Genes: folE (SAMN03080602_00450, A0A1X7I573), folE (SAMN03080602_00675, A0A1X7ID52), folE (SAMN03080602_01626, A0A1X7JC67)
  GTP + H2O = 7,8-dihydroneopterin 3'-triphosphate + formate + H(+) [RHEA:17473]

Pathway: 7,8-dihydroneopterin triphosphate biosynthesis (cofactor biosynthesis) in Arenibacter troitsensis.
